Pathway: Cationic antimicrobial peptide (CAMP) resistance - Bartonella harrusi
KEGG pathway bhar01503
Organism: Bartonella harrusi (Prokaryotes > Bacteria > Alphaproteobacteria > Bartonella)
Genes are placed on KEGG's reference pathway by orthology. The organism may not use every step.
Only part of this genome's gene assignments is listed here.
Class: Human Diseases > Drug resistance: antimicrobial

Cationic antimicrobial peptides (CAMPs) play an important role in host defense against microbial infection and are key components of the innate immune response. These are found among all classes of life ranging from prokaryotes to humans. In addition to the natural peptides, thousands of synthetic variants have been produced. CAMPs weaken the integrity of the bacterial inner and outer membranes and subsequently kill bacterial cells. On the other hand, bacteria have developed a number of mechanisms against CAMPs. These resistance mechanisms include decreased affinity to CAMPs by substitution of anionic cell surface constituents with cationic molecules; biosynthesis and crosslinking of cell envelope components; external trapping mechanisms that bind or neutralize the CAMPs by direct secretion of proteins, or the release of CAMPs binding molecules from the host cell surface; membrane efflux pumps; and production of peptidases.

[Interactions and regulation (reference wiring, genes placed by orthology)]
- lpxA activates KDO2-lipid A.

[Genes]
- lpxA (NMK50_02170): UDP-N-acetylglucosamine acyltransferase [K00677; EC 2.3.1.129]
